A KEGG organism pathway
Organism: Roseiflexus castenholzii (Prokaryotes > Bacteria > Chloroflexota > Roseiflexus)
Genes are placed on KEGG's reference pathway by orthology. The organism may not use every step.

[Genes]
* Rcas_0074: Phosphopyruvate hydratase [K01689; EC 4.2.1.11]
* Rcas_3588: Polyribonucleotide nucleotidyltransferase [K00962; EC 2.7.7.8]
* Rcas_0944: DEAD/DEAH box helicase domain protein [K11927; EC 5.6.2.7]
* Rcas_2468: ATP-dependent DNA helicase, RecQ family [K03654; EC 5.6.2.4]
* Rcas_3710: transcription termination factor Rho [K03628]
* Rcas_0856: RNA binding metal dependent phosphohydrolase [K18682; EC 3.1.-.-]
* Rcas_4078: beta-lactamase domain protein [K12574; EC 3.1.-.-]
* Rcas_1875: 6-phosphofructokinase [K00850; EC 2.7.1.11]
* Rcas_3734: chaperone protein DnaK [K04043]
* Rcas_4392: chaperone protein DnaK [K04043]
* Rcas_1211: chaperonin GroEL [K04077; EC 5.6.1.7]
* Rcas_2779: chaperonin GroEL [K04077; EC 5.6.1.7]
* Rcas_3540: Polyphosphate kinase [K00937; EC 2.7.4.1]

This pathway is RNA degradation - Roseiflexus castenholzii.
KEGG pathway rca03018
Class: Genetic Information Processing > Folding, sorting and degradation
